# beta-Alanine metabolism - Leptospira biflexa serovar Patoc Patoc 1 (Paris)
KEGG pathway lbi00410
Organism: Leptospira biflexa serovar Patoc Patoc 1 (Paris) (Prokaryotes > Bacteria > Spirochaetota > Leptospira)
Genes are placed on KEGG's reference pathway by orthology. The organism may not use every step.
Class: Metabolism > Metabolism of other amino acids

## Reactions
* beta-Alanine <=> 3-Oxopropanoate. beta-Alanine + 2-Oxoglutarate <=> 3-Oxopropanoate + L-Glutamate (R00908, EC 2.6.1.19). Catalysed by 4-aminobutyrate aminotransferase / (S)-3-amino-2-methylpropionate transaminase / 5-aminovalerate transaminase: gabT (LEPBI_I2655).
* beta-Alanine => Pantothenate. ATP + (R)-Pantoate + beta-Alanine <=> AMP + Diphosphate + Pantothenate (R02473, EC 6.3.2.1). Catalysed by pantoate--beta-alanine ligase: panC (LEPBI_I1824).
* L-Aspartate => beta-Alanine. L-Aspartate <=> beta-Alanine + CO2 (R00489, EC 4.1.1.11). Catalysed by aspartate 1-decarboxylase: panD (LEPBI_I2296).
* 3-Aminopropanal => beta-Alanine. 3-Aminopropanal + NAD+ + H2O <=> beta-Alanine + NADH + H+ (R00904, EC 1.2.1.3). Catalysed by aldehyde dehydrogenase (NAD+): LEPBI_I2943.
* 4-Aminobutyraldehyde => 4-Aminobutanoate. 4-Aminobutyraldehyde + NAD+ + H2O <=> 4-Aminobutanoate + NADH + H+ (R02549, EC 1.2.1.3). Catalysed by aldehyde dehydrogenase (NAD+): LEPBI_I2943.
